Isopentenyl diphosphate biosynthesis via DXP pathway in Novosphingobium olei

Class: Isoprenoid biosynthesis. Proteins placed by automatic annotation (unreviewed entries).

Sub-pathway: isopentenyl diphosphate from 1-deoxy-D-xylulose 5-phosphate
Step 1 of 6: 1-deoxy-D-xylulose-5-phosphate reductoisomerase (EC 1.1.1.267). Genes: dxr (HHL27_01720, A0A7Y0BM87)
  2-C-methyl-D-erythritol 4-phosphate + NADP(+) = 1-deoxy-D-xylulose 5-phosphate + NADPH + H(+) [RHEA:13717]
Step 3 of 6: 4-(cytidine 5'-diphospho)-2-C-methyl-D-erythritol kinase (EC 2.7.1.148). Genes: ispE (HHL27_14485, A0A7Y0BR20)
  4-CDP-2-C-methyl-D-erythritol + ATP = 4-CDP-2-C-methyl-D-erythritol 2-phosphate + ADP + H(+) [RHEA:18437]
Step 4 of 6: 2-C-methyl-D-erythritol 2,4-cyclodiphosphate synthase (EC 4.6.1.12); 2-C-methyl-D-erythritol 4-phosphate cytidylyltransferase (EC 2.7.7.60). Genes: ispDF (HHL27_10170, A0A7Y0GAE9)
  4-CDP-2-C-methyl-D-erythritol 2-phosphate = 2-C-methyl-D-erythritol 2,4-cyclic diphosphate + CMP [RHEA:23864]
  2-C-methyl-D-erythritol 4-phosphate + CTP + H(+) = 4-CDP-2-C-methyl-D-erythritol + diphosphate [RHEA:13429]
Step 5 of 6: (E)-4-hydroxy-3-methylbut-2-enyl-diphosphate synthase (flavodoxin) (EC 1.17.7.3). Genes: ispG (HHL27_17960, A0A7Y0BSE9)
  (2E)-4-hydroxy-3-methylbut-2-enyl diphosphate + oxidized [flavodoxin] + H2O + 2 H(+) = 2-C-methyl-D-erythritol 2,4-cyclic diphosphate + reduced [flavodoxin] [RHEA:43604]
Step 6 of 6: 4-hydroxy-3-methylbut-2-enyl diphosphate reductase (EC 1.17.7.4). Genes: ispH (HHL27_02075, A0A7Y0BL45)
  dimethylallyl diphosphate + 2 oxidized [2Fe-2S]-[ferredoxin] + H2O = (2E)-4-hydroxy-3-methylbut-2-enyl diphosphate + 2 reduced [2Fe-2S]-[ferredoxin] + 2 H(+) [RHEA:24825]
  isopentenyl diphosphate + 2 oxidized [2Fe-2S]-[ferredoxin] + H2O = (2E)-4-hydroxy-3-methylbut-2-enyl diphosphate + 2 reduced [2Fe-2S]-[ferredoxin] + 2 H(+) [RHEA:24488]
